Organism: Ornithinibacillus caprae. Proteins placed by automatic annotation (unreviewed entries).

Sub-pathway: (4-hydroxyphenyl)pyruvate from prephenate (NAD(+) route)
Step 1 of 1: prephenate dehydrogenase (EC 1.3.1.12). Genes: GMD78_03585 (A0A6N8FE54)
  prephenate + NAD(+) = 3-(4-hydroxyphenyl)pyruvate + CO2 + NADH [RHEA:13869]

Pathway: L-tyrosine biosynthesis (amino-acid biosynthesis) in Ornithinibacillus caprae.
